Organism: Candidatus Entotheonella gemina. Proteins placed by automatic annotation (unreviewed entries).

Sub-pathway: L-tryptophan from chorismate
Step 2 of 5: anthranilate phosphoribosyltransferase (EC 2.4.2.18). Genes: trpD (ETSY2_30250, W4M1V1)
  N-(5-phospho-beta-D-ribosyl)anthranilate + diphosphate = 5-phospho-alpha-D-ribose 1-diphosphate + anthranilate [RHEA:11768]
Step 3 of 5: phosphoribosylanthranilate isomerase (EC 5.3.1.24). Genes: trpF (ETSY2_30235, W4M2J6)
  N-(5-phospho-beta-D-ribosyl)anthranilate = 1-(2-carboxyphenylamino)-1-deoxy-D-ribulose 5-phosphate [RHEA:21540]
Step 4 of 5: indole-3-glycerol-phosphate synthase (EC 4.1.1.48). Genes: ETSY2_30245 (W4M1F6), ETSY2_30240 (W4M3G7)
  1-(2-carboxyphenylamino)-1-deoxy-D-ribulose 5-phosphate + H(+) = (1S,2R)-1-C-(indol-3-yl)glycerol 3-phosphate + CO2 + H2O [RHEA:23476]
Step 5 of 5: tryptophan synthase (EC 4.2.1.20). Genes: trpA (ETSY2_18895, W4M937)
  (1S,2R)-1-C-(indol-3-yl)glycerol 3-phosphate + L-serine = D-glyceraldehyde 3-phosphate + L-tryptophan + H2O [RHEA:10532]

Pathway: L-tryptophan biosynthesis (amino-acid biosynthesis) in Candidatus Entotheonella gemina.
